# Aminoacyl-tRNA biosynthesis - Thermomonas aquatica
KEGG pathway thes00970
Organism: Thermomonas aquatica (Prokaryotes > Bacteria > other Gammaproteobacteria > Thermomonas)
Projected from a reference pathway through KEGG orthologs, so not all of it need apply to this organism.
Class: Genetic Information Processing > Translation

## Reactions
- L-Tyrosine => L-Tyrosyl-tRNA(Tyr). ATP + L-Tyrosine + tRNA(Tyr) <=> AMP + Diphosphate + L-Tyrosyl-tRNA(Tyr) (R02918, EC 6.1.1.1). Catalysed by tyrosyl-tRNA synthetase: FHQ07_09535.
- L-Alanine => L-Alanyl-tRNA. ATP + L-Alanine + tRNA(Ala) <=> AMP + Diphosphate + L-Alanyl-tRNA (R03038, EC 6.1.1.7). Catalysed by alanyl-tRNA synthetase: alaS (FHQ07_13635).
- L-Arginine => L-Arginyl-tRNA(Arg). ATP + L-Arginine + tRNA(Arg) <=> AMP + Diphosphate + L-Arginyl-tRNA(Arg) (R03646, EC 6.1.1.19). Catalysed by arginyl-tRNA synthetase: FHQ07_09475.
- L-Asparagine => L-Asparaginyl-tRNA(Asn). ATP + L-Asparagine + tRNA(Asn) <=> AMP + Diphosphate + L-Asparaginyl-tRNA(Asn) (R03648, EC 6.1.1.22). Catalysed by asparaginyl-tRNA synthetase: asnS (FHQ07_01225).
- L-Cysteine => L-Cysteinyl-tRNA(Cys). ATP + L-Cysteine + tRNA(Cys) <=> AMP + Diphosphate + L-Cysteinyl-tRNA(Cys) (R03650, EC 6.1.1.16). Catalysed by cysteinyl-tRNA synthetase: FHQ07_02605.
- L-Glutamine => Glutaminyl-tRNA. ATP + L-Glutamine + tRNA(Gln) <=> AMP + Diphosphate + Glutaminyl-tRNA (R03652, EC 6.1.1.18). Catalysed by glutaminyl-tRNA synthetase: FHQ07_05195.
- Glycine => Glycyl-tRNA(Gly). ATP + Glycine + tRNA(Gly) <=> AMP + Diphosphate + Glycyl-tRNA(Gly) (R03654, EC 6.1.1.14). Catalysed by glycyl-tRNA synthetase alpha chain: glyQ (FHQ07_08885); glycyl-tRNA synthetase beta chain: FHQ07_08870.
- L-Histidine => L-Histidyl-tRNA(His). ATP + L-Histidine + tRNA(His) <=> AMP + Diphosphate + L-Histidyl-tRNA(His) (R03655, EC 6.1.1.21). Catalysed by histidyl-tRNA synthetase: FHQ07_02415.
- L-Isoleucine => L-Isoleucyl-tRNA(Ile). ATP + L-Isoleucine + tRNA(Ile) <=> AMP + Diphosphate + L-Isoleucyl-tRNA(Ile) (R03656, EC 6.1.1.5). Catalysed by isoleucyl-tRNA synthetase: ileS (FHQ07_13485).
- L-Leucine => L-Leucyl-tRNA. ATP + L-Leucine + tRNA(Leu) <=> AMP + Diphosphate + L-Leucyl-tRNA (R03657, EC 6.1.1.4). Catalysed by leucyl-tRNA synthetase: FHQ07_12855.
- L-Lysine => L-Lysyl-tRNA. ATP + L-Lysine + tRNA(Lys) <=> AMP + Diphosphate + L-Lysyl-tRNA (R03658, EC 6.1.1.6). Catalysed by lysyl-tRNA synthetase, class II: lysS (FHQ07_00955).
- L-Methionine => L-Methionyl-tRNA. ATP + L-Methionine + tRNA(Met) <=> AMP + Diphosphate + L-Methionyl-tRNA (R03659, EC 6.1.1.10). Catalysed by methionyl-tRNA synthetase: metG (FHQ07_13880).
- L-Methionyl-tRNA + 10-Formyltetrahydrofolate <=> Tetrahydrofolate + N-Formylmethionyl-tRNA (R03940, EC 2.1.2.9). Catalysed by methionyl-tRNA formyltransferase: FHQ07_07865.
- L-Phenylalanine => L-Phenylalanyl-tRNA(Phe). ATP + L-Phenylalanine + tRNA(Phe) <=> AMP + Diphosphate + L-Phenylalanyl-tRNA(Phe) (R03660, EC 6.1.1.20). Catalysed by phenylalanyl-tRNA synthetase alpha chain: pheS (FHQ07_12690); phenylalanyl-tRNA synthetase beta chain: FHQ07_12695.
- L-Proline => L-Prolyl-tRNA(Pro). ATP + L-Proline + tRNA(Pro) <=> AMP + Diphosphate + L-Prolyl-tRNA(Pro) (R03661, EC 6.1.1.15). Catalysed by prolyl-tRNA synthetase: FHQ07_06110.
- L-Serine => L-Seryl-tRNA(Ser). ATP + L-Serine + tRNA(Ser) <=> AMP + Diphosphate + L-Seryl-tRNA(Ser) (R03662, EC 6.1.1.11). Catalysed by seryl-tRNA synthetase: serS (FHQ07_00475).
- L-Threonine => L-Threonyl-tRNA(Thr). ATP + L-Threonine + tRNA(Thr) <=> AMP + Diphosphate + L-Threonyl-tRNA(Thr) (R03663, EC 6.1.1.3). Catalysed by threonyl-tRNA synthetase: thrS (FHQ07_12670).
- L-Tryptophan => L-Tryptophanyl-tRNA(Trp). ATP + L-Tryptophan + tRNA(Trp) <=> AMP + Diphosphate + L-Tryptophanyl-tRNA(Trp) (R03664, EC 6.1.1.2). Catalysed by tryptophanyl-tRNA synthetase: FHQ07_06850.
- L-Valine => L-Valyl-tRNA(Val). ATP + L-Valine + tRNA(Val) <=> AMP + Diphosphate + L-Valyl-tRNA(Val) (R03665, EC 6.1.1.9). Catalysed by valyl-tRNA synthetase: FHQ07_06080.
- L-Aspartate => L-Aspartyl-tRNA(Asp). tRNA(Asp) + L-Aspartate + ATP <=> L-Aspartyl-tRNA(Asp) + Diphosphate + AMP (R05577, EC 6.1.1.12). Catalysed by aspartyl-tRNA synthetase: aspS (FHQ07_05580).
- L-Glutamate => L-Glutamyl-tRNA(Glu). tRNA(Glu) + L-Glutamate + ATP <=> L-Glutamyl-tRNA(Glu) + Diphosphate + AMP (R05578, EC 6.1.1.17). Catalysed by glutamyl-tRNA synthetase: gltX (FHQ07_04555).
- L-Serine => L-Seryl-tRNA(Sec). ATP + L-Serine + tRNA(Sec) <=> AMP + Diphosphate + L-Seryl-tRNA(Sec) (R08218, EC 6.1.1.11). Catalysed by seryl-tRNA synthetase: serS.

## Other genes on the map
- FHQ07_00800: tRNA-Ala [K14218]
- FHQ07_02760: tRNA-Ala [K14218]
- FHQ07_09545: tRNA-Ala [K14218]
- FHQ07_10895: tRNA-Ala [K14218]
- FHQ07_02885: tRNA-Arg [K14219]
- FHQ07_03345: tRNA-Arg [K14219]
- FHQ07_08775: tRNA-Arg [K14219]
- FHQ07_13650: tRNA-Arg [K14219]
- FHQ07_12635: tRNA-Asn [K14220]
- FHQ07_03300: tRNA-Asp [K14221]
- FHQ07_00160: tRNA-Cys [K14222]
- FHQ07_04970: tRNA-Gln [K14223]
- FHQ07_06325: tRNA-Gln [K14223]
- FHQ07_00805: tRNA-Glu [K14224]
- FHQ07_13805: tRNA-Glu [K14224]
- FHQ07_00155: tRNA-Gly [K14225]
- FHQ07_04940: tRNA-Gly [K14225]
- FHQ07_11315: tRNA-Gly [K14225]
- FHQ07_03340: tRNA-His [K14226]
- FHQ07_09550: tRNA-Ile [K14227]
- FHQ07_10900: tRNA-Ile [K14227]
- FHQ07_00165: tRNA-Leu [K14228]
- FHQ07_01685: tRNA-Leu [K14228]
- FHQ07_03355: tRNA-Leu [K14228]
- FHQ07_13230: tRNA-Leu [K14228]
- FHQ07_14080: tRNA-Leu [K14228]
- FHQ07_03335: tRNA-Lys [K14229]
- FHQ07_05490: tRNA-Lys [K14229]
- FHQ07_01860: tRNA-Met [K14230]
- FHQ07_07800: tRNA-Met [K14230]
- FHQ07_10295: tRNA-Met [K14230]
- FHQ07_12250: tRNA-Phe [K14231]
- FHQ07_02420: tRNA-Pro [K14232]
- FHQ07_03350: tRNA-Pro [K14232]
- FHQ07_12710: tRNA-Pro [K14232]
- FHQ07_00490: tRNA-Ser [K14233]
- FHQ07_03210: tRNA-Ser [K14233]
- FHQ07_03255: tRNA-Ser [K14233]
- FHQ07_13645: tRNA-Ser [K14233]
- FHQ07_04935: tRNA-Thr [K14234]
- FHQ07_06875: tRNA-Thr [K14234]
- FHQ07_13505: tRNA-Thr [K14234]
- FHQ07_04925: tRNA-Trp [K14235]
- FHQ07_04945: tRNA-Tyr [K14236]
- FHQ07_00190: tRNA-Val [K14237]
- FHQ07_03305: tRNA-Val [K14237]
- FHQ07_12650: tRNA-Val [K14237]
